ursolate biosynthesis

Organism: Salvia miltiorrhiza Bunge
Source: RedsageCyc enzyme list, placed on PMN pathways by enzyme name (computationally predicted pathway/genome database)

Reaction steps:
1. α-amyrin + NADPH + dioxygen + H+ => uvaol + NADP+ + H2O (EC 1.14.13; RXN-13500)
   enzyme: beta-amyrin 28-monooxygenase, encoded by SMIL_00012160, SMIL_00003976, SMIL_00013131, SMIL_00013132, SMIL_00029356, SMIL_00002330, SMIL_00002331, SMIL_00020537, SMIL_00006389, SMIL_00006390, SMIL_00006391, SMIL_00002016, SMIL_00002017, SMIL_00024895, SMIL_00019333, SMIL_00019334, SMIL_00029048, SMIL_00015798, SMIL_00017249, SMIL_00029954, SMIL_00017414, SMIL_00028304, SMIL_00020859
2. uvaol + NADPH + dioxygen + H+ => ursolic aldehyde + NADP+ + 2 H2O (EC 1.14.19; RXN-13501)
   enzyme: beta-amyrin 28-monooxygenase, encoded by SMIL_00012160, SMIL_00003976, SMIL_00013131, SMIL_00013132, SMIL_00029356, SMIL_00002330, SMIL_00002331, SMIL_00020537, SMIL_00006389, SMIL_00006390, SMIL_00006391, SMIL_00002016, SMIL_00002017, SMIL_00024895, SMIL_00019333, SMIL_00019334, SMIL_00029048, SMIL_00015798, SMIL_00017249, SMIL_00029954, SMIL_00017414, SMIL_00028304, SMIL_00020859
3. ursolic aldehyde + NADPH + dioxygen + H+ => ursolate + NADP+ + H2O (EC 1.14.13; RXN-13502)
   enzyme: beta-amyrin 28-monooxygenase, encoded by SMIL_00012160, SMIL_00003976, SMIL_00013131, SMIL_00013132, SMIL_00029356, SMIL_00002330, SMIL_00002331, SMIL_00020537, SMIL_00006389, SMIL_00006390, SMIL_00006391, SMIL_00002016, SMIL_00002017, SMIL_00024895, SMIL_00019333, SMIL_00019334, SMIL_00029048, SMIL_00015798, SMIL_00017249, SMIL_00029954, SMIL_00017414, SMIL_00028304, SMIL_00020859

Genes (23): SMIL_00012160, SMIL_00003976, SMIL_00013131, SMIL_00013132, SMIL_00029356, SMIL_00002330, SMIL_00002331, SMIL_00020537, SMIL_00006389, SMIL_00006390, SMIL_00006391, SMIL_00002016, SMIL_00002017, SMIL_00024895, SMIL_00019333, SMIL_00019334, SMIL_00029048, SMIL_00015798, SMIL_00017249, SMIL_00029954, SMIL_00017414, SMIL_00028304, SMIL_00020859

Identifier: PWY-7068
Pathway class: Triterpenoid Biosynthesis
Linked pathways: α-amyrin -> α-amyrin biosynthesis
Evidence in the reference record: computational

Summary (from the reference record of this pathway):
Ursolate is a pentacyclic triterpenoic acid that occurs naturally in many plants. As many other triterpenoids ursolate (ursolic acid) has been reported to exhibit a variety of pharmacological effects such as antibacterial and cytotoxic activity [PMID 18835348], preventing and treatment of various cancers [PMID 22427843] [PMID 22549898], anti-human immunodeficiency virus (HIV) activities [PMID 19520182] and is considered as potential anti-Alzheimer's disease therapeutic [PMID 22430119]. The cyclization of 2,3-oxidosqualene to form α-amyrin in this pathway is catalyzed by a oxidosqualene cyclase (α-amyrin synthase) (see epoxysqualene biosynthesis). A microsomal cytochrome P450-dependent oxidase (CYP716A12) catalyzes a series of oxidation reactions at C-28 of the α-amyrin backbone which results in the formation of ursolate through the intermediates uvaol and probably ursolic aldehyde. The multifunctional α-amyrin 28-oxidase (CYP716A12) was not only able to carry out the three sequential oxidation steps from α-amyrin towards ursolate but was also found to catalyze the three-step-oxidation of both lupeol to form betulinate (acting as lupeol 28-oxidase, see betulinate biosynthesis) and β-amyrin to biosynthesize oleanolate (acting as β-amyrin 28-oxidase, see oleanolate biosynthesis) [PMID 22039103]. Besides the multifunctional Medicago lupeol 28-oxidase another cytochrome P450-dependent oxidase (CYP716A15) has been identified in Vitis vinifera through coexpression analysis and shown to catalyze the same series of oxidations on C-28 of the α-amyrin core structure to form ursolate [PMID 22039103]. Such multifunctional cytochrome P450's functionalizing substrate backbones with a series of oxidative steps have also been reported in the formation of another triterpenoid, i.e. glycyrrhetinate (see glycyrrhetinate biosynthesis) where β-amyrin 11-oxidase (CYP88D6) and 11-oxo-β-amyrin 30-oxidase (CYP72A154) have been shown to carry out a sequential two (on C-11) and three-step substrate oxidation (on C-30), respectively [PMID 18779566] [PMID 22128119].
